EMBL GEMs Lactobacillus hordei DSM 19519: Glycine and Serine Metabolism
Organism: Lactobacillus hordei DSM 19519
9 reactions and 9 genes.
The model file names no subsystems; reactions are grouped by the subsystem or pathway that their identifiers have in BiGG, VMH, KEGG or MetaCyc, so a group may be only a fragment of its pathway.

1. D-serine dehydrogenase
   NADP+ + D-Serine <-> 2-Aminomalonate semialdehyde + H+ + NADPH  (cytosol)
   Genes: G6O70_RS09865 [WP_057870142_1]

2. L-serine dehydrogenase, EC 1.1.1.276
   NADP+ + L-Serine <-> 2-Aminomalonate semialdehyde + H+ + NADPH  (cytosol)
   Genes: G6O70_RS09865 [WP_057870142_1]

3. Glycerate kinase, EC 2.7.1.31
   ATP + (R)-Glycerate -> D-Glycerate 2-phosphate + ADP + H+  (cytosol)
   Genes: G6O70_RS11040 [WP_057869187_1]

4. Phosphoglycerate dehydrogenase, EC 1.1.1.95
   3-Phospho-D-glycerate + NAD+ -> 3-Phosphohydroxypyruvate + H+ + NADH  (cytosol)
   Genes: G6O70_RS11005 [WP_057869179_1] or G6O70_RS02200 [WP_057870458_1] or G6O70_RS11180 [WP_083481894_1]

5. Phosphoserine transaminase, EC 2.6.1.52
   3-Phosphohydroxypyruvate + L-Glutamate -> 2-Oxoglutarate + O-Phospho-L-serine  (cytosol)
   Genes: serC [WP_057870457_1]

6. Phosphoserine phosphatase (L-serine), EC 3.1.3.3
   H2O + O-Phospho-L-serine -> Phosphate + L-Serine  (cytosol)
   Genes: G6O70_RS02950 [WP_057869472_1]

7. Glycine hydroxymethyltransferase, reversible, EC 2.1.2.1
   L-Serine + 5,6,7,8-Tetrahydrofolate <-> Glycine + H2O + 5,10-Methylenetetrahydrofolate  (cytosol)
   Genes: glyA [WP_057869232_1]

8. Glycine C-acetyltransferase, EC 2.3.1.37
   Acetyl-CoA + Glycine <-> L-2-Amino-3-oxobutanoate + CoA  (cytosol)

9. L-serine deaminase, EC 4.3.1.19
   L-Serine -> Ammonium + Pyruvate  (cytosol)
   Genes: G6O70_RS07605 [WP_057870282_1]

Genes: G6O70_RS09865, glyA, G6O70_RS11040, G6O70_RS11005, G6O70_RS02200, G6O70_RS11180, serC, G6O70_RS02950, G6O70_RS07605